# Predicted complex LRRC59-MAIP1-POR-RAB18 and others
Organism: Homo sapiens
Complex Portal accession: CPX-23854

Components:
RAB29 (Ras-related protein Rab-29, UniProt O14966)
POR (NADPH--cytochrome P450 reductase, UniProt P16435)
RDH10 (Retinol dehydrogenase 10, UniProt Q8IZV5)
MAIP1 (m-AAA protease-interacting protein 1, mitochondrial, UniProt Q8WWC4)
LRRC59 (Leucine-rich repeat-containing protein 59, UniProt Q96AG4)
RAB18 (Ras-related protein Rab-18, UniProt Q9NP72)
SRPRB (Signal recognition particle receptor subunit beta, UniProt Q9Y5M8)

hu.MAP: huMAP3_10008.1
Evidence: machine learning method evidence used in automatic assertion (ECO:0008004)